Phospholipid metabolism in Methanolobus profundi

Class: Lipid metabolism. Proteins placed by automatic annotation (unreviewed entries).

Member: archaetidylinositol phosphate synthase (EC 2.7.8.39). Genes: SAMN04488696_0991 (A0A1I4PYG6)
  CDP-2,3-bis-O-(phytanyl)-sn-glycerol + 1D-myo-inositol 3-phosphate = saturated 1-archaetidyl-1D-myo-inositol 3-phosphate + CMP + H(+) [RHEA:36823]
